Pathway: Glycosphingolipid biosynthesis - lacto and neolacto series - Pseudoliparis swirei (Mariana hadal snailfish)
KEGG pathway pswi00601
Organism: Pseudoliparis swirei (Mariana hadal snailfish) (Eukaryotes > Animals > Fishes > other Teleostei)
The steps and any description are KEGG's general ones. This genome's genes are matched to them by orthology.
Class: Metabolism > Glycan biosynthesis and metabolism

## Glycosphingolipid biosynthesis, lacto-series, LacCer => Lc4Cer (module M00070, complete in this genome)
Step 1: Lactosylceramide => Lc3Cer. UDP-N-acetyl-D-glucosamine + Lactosylceramide <=> UDP + Lc3Cer (R05971, EC 2.4.1.206). Catalysed by beta-1,3-N-acetylglucosaminyltransferase 5: 130193436, b3gnt5b (130197736).
Step 2: Lc3Cer => Lc4Cer. UDP-D-galactose + Lc3Cer <=> UDP + Lc4Cer (R06006, EC 2.4.1.86). Catalysed by beta-1,3-galactosyltransferase 1: 130204473, b3galt1b (130209428); beta-1,3-galactosyltransferase 2: 130190131, 130190764, 130192789, b3galt2 (130193720), 130197573, 130210107.

## Further reactions
- Lc3Cer => Paragloboside. UDP-D-galactose + Lc3Cer <=> UDP + Paragloboside (R05977, EC 2.4.1.275, 2.4.1.-). Catalysed by beta-1,4-galactosyltransferase 1: 130206202; beta-1,4-galactosyltransferase 3: si:dkey-199f5.8 (130187941), b4galt3 (130199366); beta-1,4-galactosyltransferase 4: b4galt4 (130191907).
- Lc4Cer => 3'-isoLM1. CMP-N-acetylneuraminate + Lc4Cer <=> CMP + 3'-isoLM1 (R06153, EC 2.4.3.6). Catalysed by N-acetyllactosaminide alpha-2,3-sialyltransferase (sialyltransferase 6): st3gal3a (130193853), st3gal3b (130197648); beta-galactoside alpha-2,3-sialyltransferase (sialyltransferase 4C): st3gal4 (130211109).
- Paragloboside => nLc5Cer. UDP-N-acetyl-D-glucosamine + Paragloboside <=> UDP + nLc5Cer (R05975, EC 2.4.1.149). Catalysed by N-acetyllactosaminide beta-1,3-N-acetylglucosaminyltransferase: 130189550, si:dkey-175m17.6 (130205016), 130210095; beta-1,3-N-acetylglucosaminyltransferase 3: 130191696.
- nLc5Cer => nLc6Cer. UDP-D-galactose + nLc5Cer <=> UDP + nLc6Cer (R06033, EC 2.4.1.-). Catalysed by beta-1,4-galactosyltransferase 1: 130206202; beta-1,4-galactosyltransferase 3: si:dkey-199f5.8, b4galt3; beta-1,4-galactosyltransferase 4: b4galt4.
- nLc6Cer => nLc7Cer. UDP-N-acetyl-D-glucosamine + nLc6Cer <=> UDP + nLc7Cer (R05974, EC 2.4.1.149). Catalysed by N-acetyllactosaminide beta-1,3-N-acetylglucosaminyltransferase: 130189550, si:dkey-175m17.6, 130210095; beta-1,3-N-acetylglucosaminyltransferase 3: 130191696.
- VI2Fuc-nLc6 => (Gal)3 (Glc)1 (GlcNAc)2 (LFuc)2 (Cer)1. GDP-L-fucose + VI2Fuc-nLc6 <=> GDP + G00081 (R06076, EC 2.4.1.152). Catalysed by 4-galactosyl-N-acetylglucosaminide 3-alpha-L-fucosyltransferase: 130197951, 130200771, fut9a (130202001); galactoside alpha-1,3-fucosyltransferase 4: 130210853.
- (Gal)3 (Glc)1 (GlcNAc)2 (LFuc)2 (Cer)1 => Trifucosyl Lewis y. GDP-L-fucose + G00081 <=> GDP + Trifucosyl Lewis y (R06227, EC 2.4.1.152, 2.4.1.-). Catalysed by 4-galactosyl-N-acetylglucosaminide 3-alpha-L-fucosyltransferase: 130197951, 130200771, fut9a; galactoside alpha-1,3-fucosyltransferase 4: 130210853.
- nLc6Cer => V3Fuc-nLc6Cer. GDP-L-fucose + nLc6Cer <=> GDP + V3Fuc-nLc6Cer (R06038, EC 2.4.1.152, 2.4.1.-). Catalysed by 4-galactosyl-N-acetylglucosaminide 3-alpha-L-fucosyltransferase: 130197951, 130200771, fut9a; galactoside alpha-1,3-fucosyltransferase 4: 130210853.
- V3Fuc-nLc6Cer => V3Fuc,III3Fuc-nLc6Cer. GDP-L-fucose + V3Fuc-nLc6Cer <=> GDP + V3Fuc,III3Fuc-nLc6Cer (R06221, EC 2.4.1.152, 2.4.1.-). Catalysed by 4-galactosyl-N-acetylglucosaminide 3-alpha-L-fucosyltransferase: 130197951, 130200771, fut9a; galactoside alpha-1,3-fucosyltransferase 4: 130210853.
- nLc6Cer => III3Fuc-nLc6Cer. GDP-L-fucose + nLc6Cer <=> GDP + III3Fuc-nLc6Cer (R06230, EC 2.4.1.152, 2.4.1.-). Catalysed by 4-galactosyl-N-acetylglucosaminide 3-alpha-L-fucosyltransferase: 130197951, 130200771, fut9a; galactoside alpha-1,3-fucosyltransferase 4: 130210853.
- IV2Fuc-nLc4Cer => III3,IV2Fuc-nLc4Cer. GDP-L-fucose + IV2Fuc-nLc4Cer <=> GDP + III3,IV2Fuc-nLc4Cer (R06095, EC 2.4.1.152, 2.4.1.-). Catalysed by 4-galactosyl-N-acetylglucosaminide 3-alpha-L-fucosyltransferase: 130197951, 130200771, fut9a; galactoside alpha-1,3-fucosyltransferase 4: 130210853.
- Paragloboside => III3Fuc-nLc4Cer. GDP-L-fucose + Paragloboside <=> GDP + III3Fuc-nLc4Cer (R06025, EC 2.4.1.152, 2.4.1.-). Catalysed by 4-galactosyl-N-acetylglucosaminide 3-alpha-L-fucosyltransferase: 130197951, 130200771, fut9a; galactoside alpha-1,3-fucosyltransferase 4: 130210853.
- Sialyl-3-paragloboside => 3',8'-LD1. CMP-N-acetylneuraminate + Sialyl-3-paragloboside <=> CMP + 3',8'-LD1 (R06032, EC 2.4.3.8). Catalysed by alpha-N-acetylneuraminate alpha-2,8-sialyltransferase (sialyltransferase 8A): st8sia1 (130200293).
- Sialyl-3-paragloboside => IV3NeuAc,III3Fuc-nLc4Cer. GDP-L-fucose + Sialyl-3-paragloboside <=> GDP + IV3NeuAc,III3Fuc-nLc4Cer (R06075, EC 2.4.1.-). Catalysed by galactoside alpha-1,3-fucosyltransferase 4: 130210853; galactoside alpha-1,3-fucosyltransferase 7: fut7 (130205737).
- nLc8Cer => (Gal)4 (Glc)1 (GlcNAc)3 (LFuc)1 (Cer)1. GDP-L-fucose + nLc8Cer <=> GDP + G00084 (R06039, EC 2.4.1.152, 2.4.1.-). Catalysed by 4-galactosyl-N-acetylglucosaminide 3-alpha-L-fucosyltransferase: 130197951, 130200771, fut9a; galactoside alpha-1,3-fucosyltransferase 4: 130210853.
- (Gal)4 (Glc)1 (GlcNAc)3 (LFuc)1 (Cer)1 => (Gal)4 (Glc)1 (GlcNAc)3 (LFuc)2 (Cer)1. GDP-L-fucose + G00084 <=> GDP + G00085 (R06222, EC 2.4.1.152, 2.4.1.-). Catalysed by 4-galactosyl-N-acetylglucosaminide 3-alpha-L-fucosyltransferase: 130197951, 130200771, fut9a; galactoside alpha-1,3-fucosyltransferase 4: 130210853.
- (Gal)4 (Glc)1 (GlcNAc)3 (LFuc)2 (Cer)1 => (Gal)4 (Glc)1 (GlcNAc)3 (LFuc)3 (Cer)1. GDP-L-fucose + G00085 <=> GDP + G00086 (R06224, EC 2.4.1.152, 2.4.1.-). Catalysed by 4-galactosyl-N-acetylglucosaminide 3-alpha-L-fucosyltransferase: 130197951, 130200771, fut9a; galactoside alpha-1,3-fucosyltransferase 4: 130210853.

## Modules complete in this genome
- Glycosphingolipid biosynthesis, lacto-series, LacCer => Lc4Cer (M00070)
- Glycosphingolipid biosynthesis, neolacto-series, LacCer => nLc4Cer (M00071)
